Pathway: Biotin metabolism - Streptomyces argyrophylli
KEGG pathway sarg00780
Organism: Streptomyces argyrophylli (Prokaryotes > Bacteria > Actinomycetota > Streptomyces)
Derived from the reference map by orthology, which does not show that the pathway is active here.
Class: Metabolism > Metabolism of cofactors and vitamins

Biotin biosynthesis, pimeloyl-ACP/CoA => biotin (module M00123, complete in this genome):
(1) Pimeloyl-[acyl-carrier protein] => 8-Amino-7-oxononanoate. Pimeloyl-[acyl-carrier protein] + L-Alanine <=> 8-Amino-7-oxononanoate + Acyl-carrier protein + CO2 (R10124, EC 2.3.1.47). Catalysed by 8-amino-7-oxononanoate synthase: HKX69_30130.
(2) New starting compound: Pimeloyl-CoA => 8-Amino-7-oxononanoate. Pimeloyl-CoA + L-Alanine <=> 8-Amino-7-oxononanoate + CoA + CO2 (R03210, EC 2.3.1.47). Catalysed by 8-amino-7-oxononanoate synthase: HKX69_30130.
(3) 8-Amino-7-oxononanoate => 7,8-Diaminononanoate. S-Adenosyl-L-methionine + 8-Amino-7-oxononanoate <=> S-Adenosyl-4-methylthio-2-oxobutanoate + 7,8-Diaminononanoate (R03231, EC 2.6.1.62). Catalysed by adenosylmethionine---8-amino-7-oxononanoate aminotransferase: HKX69_30120.
(4) 7,8-Diaminononanoate => Dethiobiotin. ATP + 7,8-Diaminononanoate + CO2 <=> ADP + Orthophosphate + Dethiobiotin (R03182, EC 6.3.3.3). Catalysed by dethiobiotin synthetase: bioD (HKX69_30115).
(5) Dethiobiotin => Biotin. Dethiobiotin + Sulfur donor + 2 S-Adenosyl-L-methionine + 2 e- + 2 H+ <=> Biotin + 2 L-Methionine + 2 5'-Deoxyadenosine (R01078, EC 2.8.1.6). Catalysed by biotin synthase: bioB (HKX69_30125).

Further reactions:
* Malonyl-[acp] methyl ester => 3-Ketoglutaryl-[acp] methyl ester. Malonyl-[acp] methyl ester + Malonyl-[acyl-carrier protein] <=> 3-Ketoglutaryl-[acp] methyl ester + CO2 + Acyl-carrier protein (R10115, EC 2.3.1.179). Catalysed by 3-oxoacyl-[acyl-carrier-protein] synthase II: HKX69_13385, fabF (HKX69_24005).
* 3-Ketoglutaryl-[acp] methyl ester => 3-Hydroxyglutaryl-[acp] methyl ester. 3-Ketoglutaryl-[acp] methyl ester + NADPH + H+ <=> 3-Hydroxyglutaryl-[acp] methyl ester + NADP+ (R10116, EC 1.1.1.100). Catalysed by 3-oxoacyl-[acyl-carrier protein] reductase: fabG (HKX69_13375), fabG (HKX69_17145), HKX69_17155, HKX69_26925, fabG (HKX69_27035), fabG (HKX69_29540), HKX69_29805, HKX69_33135, HKX69_34520.
* Glutaryl-[acp] methyl ester => 3-Ketopimeloyl-[acp] methyl ester. Glutaryl-[acp] methyl ester + Malonyl-[acyl-carrier protein] <=> 3-Ketopimeloyl-[acp] methyl ester + CO2 + Acyl-carrier protein (R10119, EC 2.3.1.179). Catalysed by 3-oxoacyl-[acyl-carrier-protein] synthase II: HKX69_13385, fabF.
* 3-Ketopimeloyl-[acp] methyl ester => 3-Hydroxypimeloyl-[acp] methyl ester. 3-Ketopimeloyl-[acp] methyl ester + NADPH + H+ <=> 3-Hydroxypimeloyl-[acp] methyl ester + NADP+ (R10120, EC 1.1.1.100). Catalysed by 3-oxoacyl-[acyl-carrier protein] reductase: fabG, HKX69_17155, HKX69_26925, HKX69_29805, HKX69_33135, HKX69_34520.
* 8-Amino-7-(carboxyamino)nonanoate => Dethiobiotin. 8-Amino-7-(carboxyamino)nonanoate + ATP <=> Dethiobiotin + ADP + Orthophosphate (R12934, EC 6.3.3.3). Catalysed by dethiobiotin synthetase: bioD.
* Biotin => Biotinyl-5'-AMP. ATP + Biotin <=> Diphosphate + Biotinyl-5'-AMP (R01074, EC 6.3.4.15). Catalysed by BirA family transcriptional regulator, biotin operon repressor / biotin---[acetyl-CoA-carboxylase] ligase: HKX69_12835.
* Biotinyl-5'-AMP => Holo-[carboxylase]. Biotinyl-5'-AMP + Apo-[carboxylase] <=> AMP + Holo-[carboxylase] (R05145, EC 6.3.4.15). Catalysed by BirA family transcriptional regulator, biotin operon repressor / biotin---[acetyl-CoA-carboxylase] ligase: HKX69_12835.

Modules complete in this genome:
* Biotin biosynthesis, pimeloyl-ACP/CoA => biotin (M00123)
